Cell cycle organisation > mitosis and meiosis > sister chromatid separation > cohesin dissociation > separase (ESP1)
Solanum lycopersicum, MapMan bin assignment (PLAZA 5.0)

Identifier: 13.3.4.4.3
Parent bin: Cell cycle organisation > mitosis and meiosis > sister chromatid separation > cohesin dissociation

Genes assigned to this bin (1):
- LOC101263947 (separase)
